Organism: Chryseobacterium nematophagum. Proteins placed by automatic annotation (unreviewed entries).

Sub-pathway: UDP-alpha-D-glucuronate from UDP-alpha-D-glucose
Step 1 of 1: UDP-glucose 6-dehydrogenase (EC 1.1.1.22). Genes: D1632_03575 (A0A3M7LG54)
  UDP-alpha-D-glucose + 2 NAD(+) + H2O = UDP-alpha-D-glucuronate + 2 NADH + 3 H(+) [RHEA:23596]

Pathway: UDP-alpha-D-glucuronate biosynthesis (nucleotide-sugar biosynthesis) in Chryseobacterium nematophagum.
